Selenocysteinyl-tRNA(Sec) biosynthesis in Coccomyxa subellipsoidea C-169

Class: Aminoacyl-tRNA biosynthesis. Proteins placed by automatic annotation (unreviewed entries).

Sub-pathway: selenocysteinyl-tRNA(Sec) from L-seryl-tRNA(Sec) (archaeal/eukaryal route)
Step 2 of 2: O-phospho-L-seryl-tRNA(Sec):L-selenocysteinyl-tRNA synthase (EC 2.9.1.2). Genes: COCSUDRAFT_11877 (I0Z793)
  O-phospho-L-seryl-tRNA(Sec) + selenophosphate + H2O = L-selenocysteinyl-tRNA(Sec) + 2 phosphate [RHEA:25041]
